Valine, leucine and isoleucine degradation - Agrobacterium vitis VAT03-9
KEGG pathway avv00280
Organism: Agrobacterium vitis VAT03-9 (Prokaryotes > Bacteria > Alphaproteobacteria > Agrobacterium)
Projected from a reference pathway through KEGG orthologs, so not all of it need apply to this organism.
Class: Metabolism > Amino acid metabolism

[Propanoyl-CoA metabolism, propanoyl-CoA => succinyl-CoA (module M00741, complete in this genome)]
Step 1: Propanoyl-CoA => (S)-Methylmalonyl-CoA. ATP + Propanoyl-CoA + HCO3- <=> ADP + Orthophosphate + (S)-Methylmalonyl-CoA (R01859, EC 6.4.1.3). Catalysed by propionyl-CoA carboxylase alpha subunit: pccA (RvVAT039_40220); propionyl-CoA carboxylase beta subunit: RvVAT039_40190; acetyl-CoA/propionyl-CoA/long-chain acyl-CoA carboxylase, biotin carboxylase, biotin carboxyl carrier protein: RvVAT039_41580.
Step 2: (S)-Methylmalonyl-CoA <=> (R)-Methylmalonyl-CoA. (R)-Methylmalonyl-CoA <=> (S)-Methylmalonyl-CoA (R02765, EC 5.1.99.1). Catalysed by methylmalonyl-CoA/ethylmalonyl-CoA epimerase: RvVAT039_28950.
Step 3: (R)-Methylmalonyl-CoA <=> Succinyl-CoA (R00833, EC 5.4.99.2). Catalysed by methylmalonyl-CoA mutase: mutA (RvVAT039_40250).

[Leucine degradation, leucine => acetoacetate + acetyl-CoA (module M00036, partly present)]
Step 1: L-Leucine <=> 4-Methyl-2-oxopentanoate. L-Leucine + 2-Oxoglutarate <=> 4-Methyl-2-oxopentanoate + L-Glutamate (R01090, EC 2.6.1.42). Catalysed by branched-chain amino acid aminotransferase: ilvE (RvVAT039_25440), RvVAT039_26530.
Step 2: 4-Methyl-2-oxopentanoate + Enzyme N6-(lipoyl)lysine => [Dihydrolipoyllysine-residue (2-methylpropanoyl)transferase] S-(3-methylbutanoyl)dihydrolipoyllysine. Reaction R07601 then R07602. No gene is listed for this step.
Step 3: [Dihydrolipoyllysine-residue (2-methylpropanoyl)transferase] S-(3-methylbutanoyl)dihydrolipoyllysine => 3-Methylbutanoyl-CoA + Enzyme N6-(dihydrolipoyl)lysine. Reaction R04097. No gene is listed for this step.
Step 4: Enzyme N6-(dihydrolipoyl)lysine => Enzyme N6-(lipoyl)lysine. Enzyme N6-(dihydrolipoyl)lysine + NAD+ <=> Enzyme N6-(lipoyl)lysine + NADH + H+ (R07618, EC 1.8.1.4). Catalysed by dihydrolipoyl dehydrogenase: lpdA2 (RvVAT039_14440), lpdA1 (RvVAT039_31850).
Step 5: From the product of step 3: 3-Methylbutanoyl-CoA => 3-Methylcrotonyl-CoA. 3-Methylbutanoyl-CoA + FAD <=> 3-Methylcrotonyl-CoA + FADH2 (R04095, EC 1.3.8.7). Catalysed by acyl-CoA dehydrogenase: acd_1 (RvVAT039_12190).
Step 6: 3-Methylcrotonyl-CoA => 3-Methylglutaconyl-CoA. ATP + 3-Methylcrotonyl-CoA + HCO3- <=> ADP + Orthophosphate + 3-Methylglutaconyl-CoA (R04138, EC 6.4.1.4). Catalysed by 3-methylcrotonyl-CoA carboxylase alpha subunit: accC (RvVAT039_pl02470); 3-methylcrotonyl-CoA carboxylase beta subunit: mccC2 (RvVAT039_pl02450).
Step 7: 3-Methylglutaconyl-CoA <=> (S)-3-Hydroxy-3-methylglutaryl-CoA. (S)-3-Hydroxy-3-methylglutaryl-CoA <=> 3-Methylglutaconyl-CoA + H2O (R02085, EC 4.2.1.18). Catalysed by methylglutaconyl-CoA hydratase: RvVAT039_pl02460.
Step 8: (S)-3-Hydroxy-3-methylglutaryl-CoA => Acetoacetate. (S)-3-Hydroxy-3-methylglutaryl-CoA <=> Acetyl-CoA + Acetoacetate (R01360, EC 4.1.3.4). Catalysed by hydroxymethylglutaryl-CoA lyase: RvVAT039_pl02480.

[Further reactions]
  (S)-2-Methylbutanoyl-CoA => 2-Methylbut-2-enoyl-CoA. (S)-2-Methylbutanoyl-CoA + Acceptor <=> 2-Methylbut-2-enoyl-CoA + Reduced acceptor (R03172, EC 1.3.8.7). Catalysed by acyl-CoA dehydrogenase: acd_1.
  2-Methylbut-2-enoyl-CoA => (2S,3S)-3-Hydroxy-2-methylbutanoyl-CoA. (2S,3S)-3-Hydroxy-2-methylbutanoyl-CoA <=> 2-Methylbut-2-enoyl-CoA + H2O (R04204, EC 4.2.1.17). Catalysed by 3-hydroxyacyl-CoA dehydrogenase / enoyl-CoA hydratase / 3-hydroxybutyryl-CoA epimerase: fadB (RvVAT039_21150).
  (2S,3S)-3-Hydroxy-2-methylbutanoyl-CoA <=> 2-Methylacetoacetyl-CoA. (2S,3S)-3-Hydroxy-2-methylbutanoyl-CoA + NAD+ <=> 2-Methylacetoacetyl-CoA + NADH + H+ (R04203, EC 1.1.1.35). Catalysed by 3-hydroxyacyl-CoA dehydrogenase / enoyl-CoA hydratase / 3-hydroxybutyryl-CoA epimerase: fadB.
  Acetyl-CoA <=> Acetoacetyl-CoA. 2 Acetyl-CoA <=> CoA + Acetoacetyl-CoA (R00238, EC 2.3.1.9). Catalysed by acetyl-CoA C-acetyltransferase: phbA (RvVAT039_16200), RvVAT039_21160, RvVAT039_pl00400.
  2-Methylpropanoyl-CoA => 2-Methylprop-2-enoyl-CoA. 2-Methylpropanoyl-CoA + Acceptor <=> 2-Methylprop-2-enoyl-CoA + Reduced acceptor (R02661, EC 1.3.8.7). Catalysed by acyl-CoA dehydrogenase: acd_1.
  2-Methylprop-2-enoyl-CoA => (S)-3-Hydroxyisobutyryl-CoA. 2-Methylprop-2-enoyl-CoA + H2O <=> (S)-3-Hydroxyisobutyryl-CoA (R04224, EC 4.2.1.17). Catalysed by 3-hydroxyacyl-CoA dehydrogenase / enoyl-CoA hydratase / 3-hydroxybutyryl-CoA epimerase: fadB.
  (S)-Methylmalonate semialdehyde => Methylmalonate. (S)-Methylmalonate semialdehyde + NAD+ + H2O <=> Methylmalonate + NADH + H+ (R03869, EC 1.2.1.3). Catalysed by aldehyde dehydrogenase (NAD+): RvVAT039_08640, RvVAT039_40130, RvVAT039_pl07130, RvVAT039_pl10670.
  Methylmalonate => (R)-Methylmalonyl-CoA. Methylmalonate + CoA + ATP <=> (R)-Methylmalonyl-CoA + AMP + Diphosphate (R03383, EC 6.2.1.-). Catalysed by malonyl-CoA/methylmalonyl-CoA synthetase: RvVAT039_37570.
  3-Methylcrotonyl-CoA <=> 3-Hydroxyisovaleryl-CoA. 3-Hydroxyisovaleryl-CoA <=> 3-Methylcrotonyl-CoA + H2O (R04137, EC 4.2.1.17). Catalysed by 3-hydroxyacyl-CoA dehydrogenase / enoyl-CoA hydratase / 3-hydroxybutyryl-CoA epimerase: fadB.
  Acetoacetate <=> Acetoacetyl-CoA. Succinyl-CoA + Acetoacetate <=> Succinate + Acetoacetyl-CoA (R00410, EC 2.8.3.5). Catalysed by 3-oxoacid CoA-transferase subunit A: RvVAT039_38130; 3-oxoacid CoA-transferase subunit B: RvVAT039_38140.
  L-Valine <=> 3-Methyl-2-oxobutanoic acid. L-Valine + 2-Oxoglutarate <=> 3-Methyl-2-oxobutanoic acid + L-Glutamate (R01214, EC 2.6.1.42). Catalysed by branched-chain amino acid aminotransferase: ilvE, RvVAT039_26530.
  2-Methyl-3-oxopropanoate => Propanoyl-CoA. 2-Methyl-3-oxopropanoate + CoA + NAD+ <=> Propanoyl-CoA + CO2 + NADH + H+ (R00922, EC 1.2.1.27). Catalysed by malonate-semialdehyde dehydrogenase (acetylating) / methylmalonate-semialdehyde dehydrogenase: iolA (RvVAT039_22560).
  L-Isoleucine <=> (S)-3-Methyl-2-oxopentanoic acid. L-Isoleucine + 2-Oxoglutarate <=> (S)-3-Methyl-2-oxopentanoic acid + L-Glutamate (R02199, EC 2.6.1.42). Catalysed by branched-chain amino acid aminotransferase: ilvE, RvVAT039_26530.
  L-3-Aminoisobutanoate <=> (S)-Methylmalonate semialdehyde. L-Alanine + (S)-Methylmalonate semialdehyde <=> Pyruvate + L-3-Aminoisobutanoate (R04187, EC 2.6.1.18). Catalysed by beta-alanine--pyruvate transaminase: RvVAT039_06530.
  L-3-Aminoisobutanoate <=> (S)-Methylmalonate semialdehyde. L-3-Aminoisobutanoate + 2-Oxoglutarate <=> (S)-Methylmalonate semialdehyde + L-Glutamate (R04188, EC 2.6.1.22). Catalysed by 4-aminobutyrate aminotransferase / (S)-3-amino-2-methylpropionate transaminase / 5-aminovalerate transaminase: RvVAT039_38860.

[Modules complete in this genome]
  Propanoyl-CoA metabolism, propanoyl-CoA => succinyl-CoA (M00741)
